MapMan bin: Protein modification > protein folding and quality control > protein folding catalyst activities > Parvulin peptidyl-prolyl isomerase
Species: Chondrus crispus
Database: MapMan bin assignment (Mercator4 X4, Ensembl Plants 39)
Identifier: 18.13.5.4
Parent bin: Protein modification > protein folding and quality control > protein folding catalyst activities

Genes assigned to this bin (2):
- CHC_T00003429001 (hypothetical protein)
- CHC_T00007913001 (hypothetical protein)
